Organism: Amborella trichopoda
Source: MapMan bin assignment (PLAZA 5.0)

Genes assigned to this bin (2):
- ATR0564G120
- ATR0626G386

MapMan bin: Protein biosynthesis > ribosome biogenesis > large ribosomal subunit (LSU) > LSU processome > pre-60S ribosomal subunit nuclear assembly > assembly factor (EBP2)
Identifier: 17.1.2.2.1.5
Parent bin: Protein biosynthesis > ribosome biogenesis > large ribosomal subunit (LSU) > LSU processome > pre-60S ribosomal subunit nuclear assembly
